# Cell wall organisation > cell wall proteins > hydroxyproline-rich glycoprotein activities > extensin activities > extensin glycosylation > extensin serine O-alpha-galactosyltransferase

Organism: Beta vulgaris
Source: MapMan bin assignment (PLAZA 5.0)

Genes assigned to this bin (1):
- EL10Ac2g03214

Identifier: 21.4.1.3.3.1
Parent bin: Cell wall organisation > cell wall proteins > hydroxyproline-rich glycoprotein activities > extensin activities > extensin glycosylation
